Organism: Oropetium thomaeum
Source: MapMan bin assignment (PLAZA 5.0)

Genes assigned to this bin (2):
- Ot_Chr1_g14291
- Ot_Chr7_gn37762

MapMan bin: Coenzyme metabolism > coenzyme A biosynthesis > phosphopantetheine adenylyl transferase
Identifier: 7.4.5
Parent bin: Coenzyme metabolism > coenzyme A biosynthesis
